Chromatin organisation > nucleosome remodeling > SWI/SNF chromatin remodeling complexes
Quercus lobata, MapMan bin assignment (PLAZA 5.0)

Identifier: 12.4.1
Parent bin: Chromatin organisation > nucleosome remodeling
Child terms with annotated genes: Chromatin organisation > nucleosome remodeling > SWI/SNF chromatin remodeling complexes > core modules (13); Chromatin organisation > nucleosome remodeling > SWI/SNF chromatin remodeling complexes > BAF-type modules (9); Chromatin organisation > nucleosome remodeling > SWI/SNF chromatin remodeling complexes > plant-specific components (9)

Chromatin organisation > nucleosome remodeling > SWI/SNF chromatin remodeling complexes > core modules (13):
ARP7, BRM, BSH, CHC1, LOC115964083, LOC115994058, QL06p007127, QL10p002118, QL10p002155, QL11p043332, QL11p043340, SWI3B, SWI3C

Chromatin organisation > nucleosome remodeling > SWI/SNF chromatin remodeling complexes > BAF-type modules (9):
AN3, LOC115954867, QL09p020526, LOC115974647, LOC115953135, LOC115954855, LOC115969642, QL09p020516, LOC115965697

Chromatin organisation > nucleosome remodeling > SWI/SNF chromatin remodeling complexes > plant-specific components (9):
- LUG (transcriptional corepressor LEUNIG)
- LOC115976992 (transcriptional corepressor LEUNIG-like)
- LFR (ARM repeat superfamily protein)
- G2484-1 (G2484-1 protein)
- LOC115959483 (transcriptional corepressor LEUNIG_HOMOLOG-like)
- QL12p011773
- LOC115976301 (uncharacterized LOC115976301)
- LOC115992716 (transcriptional corepressor LEUNIG_HOMOLOG-like)
- LOC115963387 (uncharacterized LOC115963387)
